Chorismate biosynthesis in Marinactinospora thermotolerans DSM 45154

Class: Metabolic intermediate biosynthesis. Proteins placed by automatic annotation (unreviewed entries).

Sub-pathway: chorismate from D-erythrose 4-phosphate and phosphoenolpyruvate
Step 1 of 7: 3-deoxy-7-phosphoheptulonate synthase (EC 2.5.1.54). Genes: SAMN02745673_03023 (A0A1T4RVL7)
  D-erythrose 4-phosphate + phosphoenolpyruvate + H2O = 7-phospho-2-dehydro-3-deoxy-D-arabino-heptonate + phosphate [RHEA:14717]
Step 2 of 7: 3-dehydroquinate synthase (EC 4.2.3.4). Genes: aroB (SAMN02745673_00583, A0A1T4KWW9)
  7-phospho-2-dehydro-3-deoxy-D-arabino-heptonate = 3-dehydroquinate + phosphate [RHEA:21968]
Step 3 of 7: 3-dehydroquinate dehydratase (EC 4.2.1.10). Genes: aroQ (SAMN02745673_00078, A0A1T4JZG1)
  3-dehydroquinate = 3-dehydroshikimate + H2O [RHEA:21096]
Step 5 of 7: shikimate kinase (EC 2.7.1.71). Genes: aroK (SAMN02745673_00584, A0A1T4KX70)
  shikimate + ATP = 3-phosphoshikimate + ADP + H(+) [RHEA:13121]
Step 6 of 7: 3-phosphoshikimate 1-carboxyvinyltransferase (EC 2.5.1.19). Genes: aroA (SAMN02745673_01466, A0A1T4NK41), aroA (SAMN02745673_03376, A0A1T4SCZ2)
  3-phosphoshikimate + phosphoenolpyruvate = 5-O-(1-carboxyvinyl)-3-phosphoshikimate + phosphate [RHEA:21256]
Step 7 of 7: chorismate synthase (EC 4.2.3.5). Genes: aroC (SAMN02745673_00585, A0A1T4KXC6)
  5-O-(1-carboxyvinyl)-3-phosphoshikimate = chorismate + phosphate [RHEA:21020]
